Organism: Bilophila wadsworthia 3_1_6. Proteins placed by automatic annotation (unreviewed entries).

Member: ribonucleoside-diphosphate reductase (EC 1.17.4.1). Genes: HMPREF0179_00653 (E5Y392)
  a 2'-deoxyribonucleoside 5'-diphosphate + [thioredoxin]-disulfide + H2O = a ribonucleoside 5'-diphosphate + [thioredoxin]-dithiol [RHEA:23252]

Pathway: DNA replication (genetic information processing) in Bilophila wadsworthia 3_1_6.
